EMBL GEMs Idiomarina planktonica CGMCC 1 12458: Threonine and Lysine Metabolism
Organism: Idiomarina planktonica CGMCC 1 12458
12 reactions and 13 genes.
The model file names no subsystems; reactions are grouped by the subsystem or pathway that their identifiers have in BiGG, VMH, KEGG or MetaCyc, so a group may be only a fragment of its pathway.

1. Aspartate kinase (ASPK), EC 2.7.2.4
   L-Aspartate + ATP <=> 4-Phospho-L-aspartate + ADP  (cytosol)
   Genes: WP_086434963.1 or WP_086435545.1

2. Aspartate-semialdehyde dehydrogenase (ASAD), EC 1.2.1.11
   L-Aspartate 4-semialdehyde + NADP+ + Phosphate <=> 4-Phospho-L-aspartate + H+ + NADPH  (cytosol)
   Genes: WP_086433973.1

3. L-allo-threonine dehydrogenase (ATHRDHr), EC 1.1.1.381
   L-Allo-threonine + NADP+ <=> L-2-Amino-3-oxobutanoate + H+ + NADPH  (cytosol)
   Genes: WP_086433384.1 or WP_086434518.1

4. Homoserine dehydrogenase (NADPH) (HSDy), EC 1.1.1.3
   L-Homoserine + NADP+ <=> L-Aspartate 4-semialdehyde + H+ + NADPH  (cytosol)
   Genes: WP_086434963.1

5. Dihydrodipicolinate synthase (DHDPS)
   L-Aspartate 4-semialdehyde + Pyruvate => 2,3-Dihydrodipicolinate + H+ + 2 H2O  (cytosol)
   Genes: WP_086434492.1

6. Dihydrodipicolinate reductase (NADPH) (DHDPRy), EC 1.3.1.26
   2,3-Dihydrodipicolinate + H+ + NADPH => NADP+ + 2,3,4,5-Tetrahydrodipicolinate  (cytosol)
   Genes: WP_086434019.1

7. Tetrahydrodipicolinate succinylase (THDPS), EC 2.3.1.117
   H2O + Succinyl-CoA + 2,3,4,5-Tetrahydrodipicolinate => CoA + N-Succinyl-2-L-amino-6-oxoheptanedioate  (cytosol)
   Genes: WP_086433852.1 or WP_086434842.1

8. Succinyldiaminopimelate transaminase (SDPTA), EC 2.6.1.17
   2-Oxoglutarate + N-Succinyl-LL-2,6-diaminoheptanedioate <=> L-Glutamate + N-Succinyl-2-L-amino-6-oxoheptanedioate  (cytosol)
   Genes: WP_086435133.1

9. Succinyl-diaminopimelate desuccinylase (SDPDS), EC 3.5.1.18
   H2O + N-Succinyl-LL-2,6-diaminoheptanedioate => LL-2,6-Diaminoheptanedioate + Succinate  (cytosol)
   Genes: WP_086434877.1

10. Diaminopimelate epimerase (DAPE), EC 5.1.1.7
   LL-2,6-Diaminoheptanedioate <=> Meso-2,6-Diaminoheptanedioate  (cytosol)
   Genes: WP_086434917.1

11. Diaminopimelate decarboxylase (DAPDC), EC 4.1.1.20
   Meso-2,6-Diaminoheptanedioate + H+ => CO2 + L-Lysine  (cytosol)
   Genes: WP_086434916.1

12. Threonine synthase (THRS), EC 4.2.3.1
   H2O + O-Phospho-L-homoserine => Phosphate + L-Threonine  (cytosol)